Methionine biosynthesis in Caldisphaera lagunensis DSM 15908

Genome GCF_000317795.1 (Crenarchaeota); 4 of 10 orthologous groups present.

- ThrA, Homoserine dehydrogenase (COG0460; EC 1.1.1.3): CALAG_RS00320 (WP_015231755.1, 320 aa)
- MetC, Cystathionine gamma-synthase (COG0626; EC 2.5.1.48): CALAG_RS02030 (WP_015232082.1, 386 aa)
- MetE, Methionine synthase II (cobalamin-independent) (COG0620; EC 2.1.1.14): CALAG_RS06140 (WP_015232869.1, 339 aa), CALAG_RS06145 (WP_015232870.1, 330 aa)
- MetK2, Archaeal S-adenosylmethionine synthetase (COG1812; EC 2.5.1.6): CALAG_RS07270 (WP_015233085.1, 406 aa)
Not found in this genome: MetA (COG1897), MET2 (COG2021), MET17 (COG2873), MetH1 (COG0646), MetH2 (COG1410), MetK (COG0192)
